A KEGG organism pathway
Organism: Megasphaera massiliensis (Prokaryotes > Bacteria > other Bacillota > Megasphaera)
Derived from the reference map by orthology, which does not show that the pathway is active here.

Reactions:
- Acetoacetyl-CoA => Acetyl-CoA. 2 Acetyl-CoA <=> CoA + Acetoacetyl-CoA (R00238, EC 2.3.1.9). Catalysed by acetyl-CoA C-acetyltransferase: LCQ47_04540, LCQ47_04545.
- 4-Trimethylammoniobutanal => 4-Trimethylammoniobutanoate. 4-Trimethylammoniobutanal + NAD+ + H2O <=> 4-Trimethylammoniobutanoate + NADH + H+ (R03283, EC 1.2.1.3). Catalysed by aldehyde dehydrogenase (NAD+): LCQ47_03465, LCQ47_11595.

The pathway described above: Lysine degradation - Megasphaera massiliensis
KEGG pathway mmax00310
Class: Metabolism > Amino acid metabolism
